Organism: Calamus simplicifolius
Source: MapMan bin assignment (PLAZA 5.0)

Genes assigned to this bin (1):
- CALSI_Maker00038484

MapMan bin: Protein biosynthesis > organelle machinery > plastidial ribosome > large ribosomal subunit proteome > component psRPL3
Identifier: 17.7.2.1.3
Parent bin: Protein biosynthesis > organelle machinery > plastidial ribosome > large ribosomal subunit proteome
